A KEGG organism pathway
Organism: Enterococcus sp. SB12 (Prokaryotes > Bacteria > Bacilli > Enterococcus)
Derived from the reference map by orthology, which does not show that the pathway is active here.
Only part of this genome's gene assignments is listed here.

## Reactions
* L-Alanine <=> D-Alanine (R00401, EC 5.1.1.1). Catalysed by alanine racemase: alr (RBL01_000895).
* D-Alanine => O-D-Alanyl-poly(ribitol phosphate). ATP + D-Alanine + Poly(ribitol phosphate) <=> AMP + Diphosphate + O-D-Alanyl-poly(ribitol phosphate) (R02718, EC 6.1.1.13). Catalysed by D-alanine--poly(phosphoribitol) ligase subunit 1: dltA (RBL01_009225); D-alanine--poly(phosphoribitol) ligase subunit 2: dltC (RBL01_009215).
* D-Glutamine => D-Glutamate. D-Glutamine + H2O <=> D-Glutamate + Ammonia (R01579, EC 3.5.1.2). Catalysed by glutaminase: glsA (RBL01_006225); phosphoribosylformylglycinamidine synthase subunit PurQ / glutaminase: purQ (RBL01_007460).
* D-Glutamate => UDP-N-acetylmuramoyl-L-alanyl-D-glutamate. ATP + UDP-N-acetylmuramoyl-L-alanine + D-Glutamate <=> ADP + Orthophosphate + UDP-N-acetylmuramoyl-L-alanyl-D-glutamate (R02783, EC 6.3.2.9). Catalysed by UDP-N-acetylmuramoylalanine--D-glutamate ligase: murD (RBL01_009010).
* L-Glutamate <=> D-Glutamate (R00260, EC 5.1.1.3). Catalysed by glutamate racemase: racE (RBL01_007065).
* LL-2,6-Diaminoheptanedioate <=> meso-2,6-Diaminoheptanedioate (R02735, EC 5.1.1.7). Catalysed by diaminopimelate epimerase: dapF (RBL01_002100).
* meso-2,6-Diaminoheptanedioate => L-Lysine. meso-2,6-Diaminoheptanedioate <=> L-Lysine + CO2 (R00451, EC 4.1.1.20). Catalysed by diaminopimelate decarboxylase: lysA (RBL01_002095).

The pathway described above: D-Amino acid metabolism - Enterococcus sp. SB12
KEGG pathway enq00470
Class: Metabolism > Metabolism of other amino acids
